Coenzyme A biosynthesis in Leptospira ognonensis

Class: Cofactor biosynthesis. Proteins placed by automatic annotation (unreviewed entries).

Sub-pathway: CoA from (R)-pantothenate
Step 1 of 5: pantothenate kinase (EC 2.7.1.33). Genes: coaX (EHQ58_07450, A0A4R9K498)
  (R)-pantothenate + ATP = (R)-4'-phosphopantothenate + ADP + H(+) [RHEA:16373]
Step 4 of 5: pantetheine-phosphate adenylyltransferase (EC 2.7.7.3). Genes: coaD (EHQ58_16390, A0A4R9JXA4)
  (R)-4'-phosphopantetheine + ATP + H(+) = 3'-dephospho-CoA + diphosphate [RHEA:19801]
Step 5 of 5: dephospho-CoA kinase (EC 2.7.1.24). Genes: coaE (EHQ58_00620, A0A4R9KFB4)
  3'-dephospho-CoA + ATP = ADP + CoA + H(+) [RHEA:18245]
